UMP biosynthesis via de novo pathway in Onchocerca ochengi

Class: Pyrimidine metabolism. Proteins placed by automatic annotation (unreviewed entries).

Sub-pathway: orotate from (S)-dihydroorotate (quinone route)
Step 1 of 1: dihydroorotate dehydrogenase (quinone) (EC 1.3.5.2). Genes: NOO_LOCUS1923 (A0A182E1T2)
  (S)-dihydroorotate + a quinone = orotate + a quinol [RHEA:30187]

Not placed at a step:
Other members. Genes: NOO_LOCUS577 (A0A182DY36)
